# RNA biosynthesis > transcriptional regulation > transcription factor (ULT)

Organism: Pisum sativum
Source: MapMan bin assignment (PLAZA 5.0)

Genes assigned to this bin (2):
- Psat5g270120
- Psat7g199800

Identifier: 15.5.42
Parent bin: RNA biosynthesis > transcriptional regulation
